# Phytohormone action > ethylene

Organism: Oryza sativa Japonica Group
Source: MapMan bin assignment (MapMan store resource 541)

Phytohormone action > ethylene > biosynthesis (14):
- LOC4330873 (1-aminocyclopropane-1-carboxylate oxidase 1)
- LOC4324194 (1-aminocyclopropane-1-carboxylate oxidase 1)
- LOC107278688 (1-aminocyclopropane-1-carboxylate oxidase 1)
- LOC4349970 (1-aminocyclopropane-1-carboxylate oxidase)
- LOC4327307 (1-aminocyclopropane-1-carboxylate synthase 7)
- LOC4342548 (ETO1-like protein 1)
- LOC4336750 (1-aminocyclopropane-1-carboxylate synthase)
- LOC4347224 (1-aminocyclopropane-1-carboxylate oxidase 1)
- LOC107275928 (1-aminocyclopropane-1-carboxylate synthase 3-like)
- LOC4347225 (1-aminocyclopropane-1-carboxylate oxidase 1-like)
- LOC4337818 (1-aminocyclopropane-1-carboxylate oxidase)
- LOC4350798 (ETO1-like protein 1)
- ACS1 (1-aminocyclopropane-1-carboxylate synthase 1-like)
- LOC4332527 (ethylene-overproduction protein 1)

Phytohormone action > ethylene > perception and signal transduction (28):
- LOC107276358 (ETHYLENE INSENSITIVE 3-like 1 protein)
- LOC4344331 (protein ETHYLENE-INSENSITIVE 3-like 2)
- LOC4342865 (ethylene receptor 4-like)
- LOC_Os12g10750
- LOC9270313 (serine/threonine-protein kinase CTR1)
- LOC_Os05g34530
- LOC4325934 (protein REVERSION-TO-ETHYLENE SENSITIVITY1)
- LOC_Os01g72590
- LOC_Os08g02180
- LOC4335058 (ethylene receptor 2-like)
- LOC4332697 (ETHYLENE INSENSITIVE 3-like 1 protein)
- LOC4339920 (uncharacterized membrane protein At1g75140)
- LOC4342431 (protein ETHYLENE-INSENSITIVE 2-like)
- LOC4329527 (serine/threonine-protein kinase CTR1)
- LOC_Os11g14190
- LOC4333824 (protein ETHYLENE-INSENSITIVE 2-like)
- LOC_Os07g06300
- LOC4337850 (probable ethylene response sensor 2)
- LOC4348950 (uncharacterized LOC4348950)
- LOC4335949 (protein AUXIN-REGULATED GENE INVOLVED IN ORGAN SIZE-like)
- LOC107276425 (peroxidase 5)
- LOC4324902 (protein AUXIN-REGULATED GENE INVOLVED IN ORGAN SIZE)
- LOC4339461 (protein REVERSION-TO-ETHYLENE SENSITIVITY1)
- LOC4333832 (probable ethylene response sensor 1)
- LOC4331174 (ethylene receptor 3-like)
- LOC4334443 (protein RTE1-HOMOLOG)
- LOC4328647 (EIN3-binding F-box protein 1)
- LOC4341476 (EIN3-binding F-box protein 1)

Identifier: 11.5
Parent bin: Phytohormone action
Child terms with annotated genes: Phytohormone action > ethylene > biosynthesis (14); Phytohormone action > ethylene > perception and signal transduction (28)
